Organism: Rattus norvegicus (translated from human by orthology)

Regulation collected from pathway and interaction resources:
Binding partners, no direction known: Atxn1 [HPRD, IntAct, SPIKE; PMID 16713569, 32814053]

Target: A6JU71
Identifier: A6JU71